Methylamine degradation in Streptomyces abyssalis

Class: One-carbon metabolism. Proteins placed by automatic annotation (unreviewed entries).

Other members. Genes: AN215_24745 (A0A1E7JIP2)
